Organism: Saccharum spontaneum
Source: MapMan bin assignment (PLAZA 5.0)

Genes assigned to this bin (9):
Sspon.03G0022110-1A, Sspon.03G0022110-1P, Sspon.03G0022110-2B, Sspon.03G0022110-3C, Sspon.03G0022110-4D, Sspon.07G0026050-1B, Sspon.07G0026050-1P, Sspon.07G0026050-2D, Sspon.07G0035450-1D

MapMan bin: RNA biosynthesis > DNA-dependent RNA polymerase (Pol) complexes > Pol I-V shared regulatory components > subunit 7
Identifier: 15.1.6.5
Parent bin: RNA biosynthesis > DNA-dependent RNA polymerase (Pol) complexes > Pol I-V shared regulatory components
